TEK
Organism: Callithrix jacchus

Ligands in cell-cell communication lists:
- ANGPT1: listed by ConnectomeDB2025; inferred from the human pair; PMID 12427764, 8980223, 8980224, 9723709
- ANGPT2: listed by ConnectomeDB2025; inferred from the human pair; PMID 9204896, 9723709
- ANGPT4: listed by ConnectomeDB2025; inferred from the human pair; PMID 10051567, 15284220
- ANGPTL1: listed by ConnectomeDB2025; inferred from the human pair; PMID 10051567
- SVEP1: listed by ConnectomeDB2025; inferred from the human pair; PMID 37097004